D-alanine biosynthesis in Rhodobacter maris

Class: Amino-acid biosynthesis. Proteins placed by automatic annotation (unreviewed entries).

Sub-pathway: D-alanine from L-alanine
Step 1 of 1: alanine racemase (EC 5.1.1.1). Genes: SAMN05877831_102199 (A0A285RYZ6)
  L-alanine = D-alanine [RHEA:20249]
